AGORA2 Gemella haemolysans M341: Galactose metabolism
Organism: Gemella haemolysans M341
8 reactions and 8 genes.
Reactions are grouped by the subsystem they have in other AGORA2 strains.

- 2-Dehydro-3-deoxy-D-galactonate 6-phosphate <=> Glyceraldehyde 3-phosphate + Pyruvate in the cytoplasm. 2-dehydro-3-deoxy-6-phosphogalactonate aldolase (EC 4.1.2.21), encoded by WP_003147139.1 or HMPREF0428_RS05215. MetaNetX MNXR55208.
- ATP + D-Galactose => ADP + D-galactopyranose 1-phosphate + H+ in the cytoplasm. Galactokinase (EC 2.7.1.6), no gene assigned. MetaNetX MNXR32659.
- D-galactopyranose 1-phosphate + UDPglucose <=> D-Glucose 1-phosphate + UDP-D-galactose(2-) in the cytoplasm. UDPglucose-Hexose-1-Phosphate Uridylyltransferase (EC 2.7.7.12), no gene assigned. KEGG R00955; MetaNetX MNXR105090.
- D-Glucose 1-phosphate + H+ + UTP <=> Diphosphate + UDPglucose in the cytoplasm. UTP-Glucose-1-Phosphate Uridylyltransferase (EC 2.7.7.9), encoded by HMPREF0428_RS08205 or WP_003147776.1. MetaNetX MNXR69105.
- UDPglucose <=> UDP-D-galactose(2-) in the cytoplasm. UDPglucose 4-Epimerase (EC 5.1.3.2), encoded by WP_035467183.1 or HMPREF0428_RS08155. KEGG R00291; MetaNetX MNXR105057.
- Galactitol 1-phosphate + NAD+ <=> H+ + NADH + D-Tagatose 6-phosphate in the cytoplasm. Galactitol-1-phosphate dehydrogenase (EC 1.1.1.251), encoded by HMPREF0428_RS05405 or HMPREF0428_RS05405. MetaNetX MNXR2713.
- Galactitol 1-phosphate + NAD+ <=> L-Tagatose 6-phosphate + NADH in the cytoplasm. galactitol-1-phosphate:NAD+ oxidoreductase, encoded by HMPREF0428_RS05405.
- 1,4-Lactone + H2O <=> 4-Hydroxyacid + H+ in the cytoplasm. 1,4-Lactone hydroxyacylhydrolase, encoded by WP_003146417.1.

Genes: WP_003147139.1, HMPREF0428_RS05215, HMPREF0428_RS08205, WP_003147776.1, HMPREF0428_RS05405, WP_003146417.1, WP_035467183.1, HMPREF0428_RS08155